Pathway: O-Antigen repeat unit biosynthesis - Corynebacterium pyruviciproducens
KEGG pathway cpyr00542
Organism: Corynebacterium pyruviciproducens (Prokaryotes > Bacteria > Actinomycetota > Corynebacterium)
Derived from the reference map by orthology, which does not show that the pathway is active here.
Class: Metabolism > Glycan biosynthesis and metabolism

[Genes]
- CYJ47_07585: MraY family glycosyltransferase [K02851; EC 2.7.8.33, 2.7.8.35]
